Propanoate metabolism - Gallus gallus (chicken)
KEGG pathway gga00640
Organism: Gallus gallus (chicken) (Eukaryotes > Animals > Birds > Galliformes)
Derived from the reference map by orthology, which does not show that the pathway is active here.
Class: Metabolism > Carbohydrate metabolism

Propanoyl-CoA metabolism, propanoyl-CoA => succinyl-CoA (module M00741, complete in this genome)
Step 1: Propanoyl-CoA => (S)-Methylmalonyl-CoA. ATP + Propanoyl-CoA + HCO3- <=> ADP + Orthophosphate + (S)-Methylmalonyl-CoA (R01859, EC 6.4.1.3). Catalysed by propionyl-CoA carboxylase alpha subunit: PCCA (418774); propionyl-CoA carboxylase beta subunit: PCCB (768706).
Step 2: (S)-Methylmalonyl-CoA <=> (R)-Methylmalonyl-CoA. (R)-Methylmalonyl-CoA <=> (S)-Methylmalonyl-CoA (R02765, EC 5.1.99.1). Catalysed by methylmalonyl-CoA/ethylmalonyl-CoA epimerase: MCEE (415385).
Step 3: (R)-Methylmalonyl-CoA <=> Succinyl-CoA (R00833, EC 5.4.99.2). Catalysed by methylmalonyl-CoA mutase: MUT (422049).

Malonate semialdehyde pathway, propanoyl-CoA => acetyl-CoA (module M00013, partly present)
Step 1: Propanoyl-CoA <=> Propenoyl-CoA. Electron-transferring flavoprotein + Propanoyl-CoA <=> Reduced electron-transferring flavoprotein + Propenoyl-CoA (R04432, EC 1.3.8.1). Catalysed by butyryl-CoA dehydrogenase: ACADS (416969). Alternatively: Propanoyl-CoA + Oxygen <=> Propenoyl-CoA + Hydrogen peroxide (R12356, EC 1.3.3.6). Catalysed by acyl-CoA oxidase: ACOX1 (417366), ACOX3 (422869).
Step 2: Propenoyl-CoA <=> 3-Hydroxypropionyl-CoA. 3-Hydroxypropionyl-CoA <=> Propenoyl-CoA + H2O (R03045, EC 4.2.1.17). Catalysed by enoyl-CoA hydratase: ECHS1 (770828); enoyl-CoA hydratase / 3-hydroxyacyl-CoA dehydrogenase / 3,2-trans-enoyl-CoA isomerase: EHHADH (424877); enoyl-CoA hydratase / long-chain 3-hydroxyacyl-CoA dehydrogenase: HADHA (395929).
Step 3: 3-Hydroxypropionyl-CoA => 3-Hydroxypropanoate. 3-Hydroxypropanoate + CoA <=> 3-Hydroxypropionyl-CoA + H2O (R03158, EC 3.1.2.4). Catalysed by 3-hydroxyisobutyryl-CoA hydrolase: HIBCH (423979).
Step 4: 3-Hydroxypropanoate <=> 3-Oxopropanoate. Reaction R01608. No gene is listed for this step.
Step 5: 3-Oxopropanoate => Acetyl-CoA. 3-Oxopropanoate + CoA + NAD+ <=> Acetyl-CoA + CO2 + NADH + H+ (R00705, EC 1.2.1.18, 1.2.1.27). Catalysed by malonate-semialdehyde dehydrogenase (acetylating) / methylmalonate-semialdehyde dehydrogenase: ALDH6A1 (423345). Alternatively: 3-Oxopropanoate + CoA + NADP+ <=> Acetyl-CoA + CO2 + NADPH + H+ (R00706, EC 1.2.1.18). Catalysed by malonate-semialdehyde dehydrogenase (acetylating) / methylmalonate-semialdehyde dehydrogenase: ALDH6A1.

Further reactions
- Propanoyl-CoA <=> Propionyladenylate. Propionyladenylate + CoA <=> AMP + Propanoyl-CoA (R00926, EC 6.2.1.1, 6.2.1.17). Catalysed by acetyl-CoA synthetase: ACSS1A (416714), ACSS2 (419158), ACSS1B (423347); propionyl-CoA synthetase: ACSS3 (417875).
- Propionyladenylate <=> Propanoate. ATP + Propanoate <=> Diphosphate + Propionyladenylate (R01354, EC 6.2.1.1, 6.2.1.17). Catalysed by acetyl-CoA synthetase: ACSS1A, ACSS2, ACSS1B; propionyl-CoA synthetase: ACSS3.
- Thiamin diphosphate + 2-Oxobutanoate => 2-(alpha-Hydroxypropyl)thiamine diphosphate. 2-Oxobutanoate + Thiamin diphosphate <=> 2-(alpha-Hydroxypropyl)thiamine diphosphate + CO2 (R10996, EC 1.2.4.4). Catalysed by 2-oxoisovalerate dehydrogenase E1 component subunit alpha: BCKDHA (374210); 2-oxoisovalerate dehydrogenase E1 component subunit beta: BCKDHB (395375).
- 2-(alpha-Hydroxypropyl)thiamine diphosphate + Enzyme N6-(lipoyl)lysine <=> Enzyme N6-(S-propyldihydrolipoyl)lysine + Thiamin diphosphate (R10997, EC 1.2.4.4). Catalysed by 2-oxoisovalerate dehydrogenase E1 component subunit alpha: BCKDHA; 2-oxoisovalerate dehydrogenase E1 component subunit beta: BCKDHB.
- Enzyme N6-(S-propyldihydrolipoyl)lysine => Enzyme N6-(dihydrolipoyl)lysine + Propanoyl-CoA. Propanoyl-CoA + Enzyme N6-(dihydrolipoyl)lysine <=> CoA + Enzyme N6-(S-propyldihydrolipoyl)lysine (R10998, EC 2.3.1.168). Catalysed by 2-oxoisovalerate dehydrogenase E2 component (dihydrolipoyl transacylase): DBT (395374).
- Enzyme N6-(dihydrolipoyl)lysine => Enzyme N6-(lipoyl)lysine. Enzyme N6-(dihydrolipoyl)lysine + NAD+ <=> Enzyme N6-(lipoyl)lysine + NADH + H+ (R07618, EC 1.8.1.4). Catalysed by dihydrolipoyl dehydrogenase: DLD (417699).
- beta-Alanine <=> 3-Oxopropanoate. beta-Alanine + 2-Oxoglutarate <=> 3-Oxopropanoate + L-Glutamate (R00908, EC 2.6.1.19). Catalysed by 4-aminobutyrate aminotransferase / (S)-3-amino-2-methylpropionate transaminase: ABAT (416642).
- Acetyl-CoA => Malonyl-CoA. ATP + Acetyl-CoA + HCO3- <=> ADP + Orthophosphate + Malonyl-CoA (R00742, EC 6.4.1.2). Catalysed by acetyl-CoA carboxylase / biotin carboxylase 2: ACACB (430557); acetyl-CoA carboxylase / biotin carboxylase 1: ACACA (396504).
- Malonyl-CoA => Acetyl-CoA. Malonyl-CoA <=> Acetyl-CoA + CO2 (R00233, EC 4.1.1.9). Catalysed by malonyl-CoA decarboxylase: MLYCD (415812).
- (S)-Methylmalonyl-CoA => Propanoyl-CoA. (S)-Methylmalonyl-CoA <=> Propanoyl-CoA + CO2 (R00923, EC 4.1.1.-). Catalysed by ethylmalonyl-CoA/methylmalonyl-CoA decarboxylase: ECHDC1 (769021).
- (S)-Methylmalonate semialdehyde => Propanoyl-CoA. (S)-Methylmalonate semialdehyde + CoA + NAD+ <=> Propanoyl-CoA + CO2 + NADH + H+ (R00935, EC 1.2.1.27). Catalysed by malonate-semialdehyde dehydrogenase (acetylating) / methylmalonate-semialdehyde dehydrogenase: ALDH6A1.
- Succinate <=> Succinyl-CoA. GTP + Succinate + CoA <=> GDP + Orthophosphate + Succinyl-CoA (R00432, EC 6.2.1.4). Catalysed by succinyl-CoA synthetase alpha subunit: SUCLG1 (422932); succinyl-CoA synthetase beta subunit: SUCLG2 (416087), SUCLA2 (418857).
- 2-Hydroxybutanoic acid <=> 2-Oxobutanoate. 2-Hydroxybutanoic acid + NAD+ <=> 2-Oxobutanoate + NADH + H+ (R01000, EC 1.1.1.27). Catalysed by L-lactate dehydrogenase: LDHA (396221), LDHB (373997).

Compounds on the reference map, across all species
Acetyl-CoA; Succinate; Thiamin diphosphate; Malonyl-CoA; Succinyl-CoA; beta-Alanine; Propanoyl-CoA; 2-Oxobutanoate; Glycerone phosphate; Propanoate; (S)-Lactate; 3-Oxopropanoate; (S)-Lactaldehyde; Propanal; Acrylic acid; Methylglyoxal; Propane-1,2-diol; (S)-Methylmalonyl-CoA; Propynoate; Lactoyl-CoA; Propenoyl-CoA; 3-Hydroxypropanoate; (R)-Methylmalonyl-CoA; Methylmalonate; 2-Methylcitrate; beta-Alanyl-CoA; Propanoyl phosphate; (Z)-But-2-ene-1,2,3-tricarboxylate; (2S,3R)-3-Hydroxybutane-1,2,3-tricarboxylate; Hydroxyacetone; 3-Hydroxypropionyl-CoA; Propane-1-ol; Propionyladenylate; 2-Hydroxybutanoic acid; 3-Oxopropionyl-CoA; (S)-Methylmalonate semialdehyde; Enzyme N6-(lipoyl)lysine; Enzyme N6-(dihydrolipoyl)lysine; 2-(alpha-Hydroxypropyl)thiamine diphosphate; Enzyme N6-(S-propyldihydrolipoyl)lysine; 2-Methyl-trans-aconitate

Modules complete in this genome
- Propanoyl-CoA metabolism, propanoyl-CoA => succinyl-CoA (M00741)

Related pathways
- Glycolysis / Gluconeogenesis; Citrate cycle (TCA cycle); Glycine, serine and threonine metabolism; Cysteine and methionine metabolism; Valine, leucine and isoleucine degradation; beta-Alanine metabolism; Pyruvate metabolism; Pantothenate and CoA biosynthesis
